Cell division > cell cycle organisation > cell cycle control > CYCLIN-dependent protein kinase inhibitor activities > inhibitor (SIM)
Chenopodium quinoa, MapMan bin assignment (MapMan store resource 546)

Identifier: 13.2.1.3.2
Parent bin: Cell division > cell cycle organisation > cell cycle control > CYCLIN-dependent protein kinase inhibitor activities

Genes assigned to this bin (15):
- aur62041867-ra
- aur62001796-ra
- aur62029815-ra
- aur62019305-ra
- aur62036124-ra
- aur62040150-ra
- aur62013557-ra
- aur62044257-ra
- aur62008793-ra
- aur62000124-ra
- aur62009584-ra
- aur62009484-ra
- aur62006459-ra
- aur62039347-ra
- aur62020306-ra
